MapMan bin: Protein homeostasis > proteolysis > metallopeptidase activities > carboxypeptidase activities
Species: Sequoiadendron giganteum
Database: MapMan bin assignment (PLAZA 5.0)
Identifier: 19.4.5.7
Parent bin: Protein homeostasis > proteolysis > metallopeptidase activities
Child terms with annotated genes: Protein homeostasis > proteolysis > metallopeptidase activities > carboxypeptidase activities > M14-class carboxypeptidase (2); Protein homeostasis > proteolysis > metallopeptidase activities > carboxypeptidase activities > M14-class carboxypeptidase (SOL) (2); Protein homeostasis > proteolysis > metallopeptidase activities > carboxypeptidase activities > M28-class carboxypeptidase (10)

Protein homeostasis > proteolysis > metallopeptidase activities > carboxypeptidase activities > M14-class carboxypeptidase (2):
SEGI_03459, SEGI_37631

Protein homeostasis > proteolysis > metallopeptidase activities > carboxypeptidase activities > M14-class carboxypeptidase (SOL) (2):
SEGI_16149, SEGI_33860

Protein homeostasis > proteolysis > metallopeptidase activities > carboxypeptidase activities > M28-class carboxypeptidase (10):
SEGI_02146, SEGI_03933, SEGI_06765, SEGI_07815, SEGI_20605, SEGI_24441, SEGI_32278, SEGI_32561, SEGI_32772, SEGI_33143
